A KEGG organism pathway
Organism: Ochotona curzoniae (black-lipped pika) (Eukaryotes > Animals > Mammals > Lagomorpha)
Projected from a reference pathway through KEGG orthologs, so not all of it need apply to this organism.

Interactions and regulation (reference wiring, genes placed by orthology):
- Key: -> activation, -| inhibition, => induced expression, =| repressed expression, --- binding, -+- dissociation, ..> indirect effect, -/- lost interaction, ... state change.
- Hyaluronate -> 121155158 [SIGLEC9]
- 121155158 [SIGLEC9] -| the complex of CYBB + 121157845 [CYBA] + NCF1 + NCF2 + RAC1/RAC2 + NCF4 (indirect effect)
- the complex of CYBB + 121157845 [CYBA] + NCF1 + NCF2 + RAC1/RAC2 + NCF4 -> Hydrogen peroxide/Superoxide
- Hydrogen peroxide/Superoxide -> ELANE/121167008 [ELANE] (indirect effect)
- ELANE/121167008 [ELANE] ... ELANE/121167008 [ELANE]
- 121171498 [FCGR3]/121171517 [FCGR3] -> SYK
- SYK -> MAP3K7
- MAP3K7 -> MAP2K1/MAP2K2 (phosphorylation)
- MAP2K1/MAP2K2 -> MAPK3/MAPK1 (phosphorylation)
- MAPK3/MAPK1 -> the complex of CYBB + 121157845 [CYBA] + NCF1 + NCF2 + RAC1/RAC2 + NCF4 (indirect effect)
- RAF1 -> MAP2K1/MAP2K2 (phosphorylation)
- TLR7/TLR8 -> the complex of CYBB + 121157845 [CYBA] + NCF1 + NCF2 + RAC1/RAC2 + NCF4 (indirect effect)
- 12-O-Tetradecanoylphorbol 13-acetate -> PRKCA/PRKCB/PRKCG (indirect effect)
- PRKCA/PRKCB/PRKCG -> ATG7
- PRKCA/PRKCB/PRKCG -> the complex of CYBB + 121157845 [CYBA] + NCF1 + NCF2 + RAC1/RAC2 + NCF4 (indirect effect)
- SRC -> 121168625 [FCGR1A]/121168752 [FCGR1A]; 121171465 [FCGR2A]; ITGAM/ITGB2/121167174 [ITGB2]; ITGAL/ITGB2/121167174 [ITGB2]; CLEC7A; ITGAM; CR1; C5AR1
- 121171465 [FCGR2A] --- SYK
- SYK -> PLCB2 group (PLCB2, PLCB3, PLCB1, PLCB4, PLCG1, PLCG2); PIK3CD group (PIK3CD, PIK3CA, PIK3CB, PIK3R1, PIK3R2, 121154758 [PIK3R1_2_3])
- SYK -> MAPK3/MAPK1 (indirect effect)
- PLCB2 group -> Diacylglycerol; D-myo-Inositol 1,4,5-trisphosphate
- Diacylglycerol -> PRKCA/PRKCB/PRKCG
- PIK3CD group -> Phosphatidylinositol-3,4,5-trisphosphate
- Phosphatidylinositol-3,4,5-trisphosphate -> AKT3/AKT1/AKT2; NFKB1/RELA
- AKT3/AKT1/AKT2 -> MTOR (indirect effect)
- MTOR -> ATG7 (indirect effect)
- CLEC7A --- SYK
- ITGAL/ITGB2/121167174 [ITGB2] --- SYK
- ITGAM/ITGB2/121167174 [ITGB2] --- SYK
- C5AR1 --- SYK
- C5AR1 -> Calcium cation (indirect effect)
- Calcium cation -> PADI4 (indirect effect)
- PADI4 ... PADI4
- CR1 --- SYK
- CR1 -> Calcium cation (indirect effect)
- ITGAM --- SYK
- ITGAM -> Calcium cation (indirect effect)
- VDAC1 group (VDAC1, VDAC2, VDAC3, SLC25A4, SLC25A31, SLC25A5, PPIF, 121148060 [SLC25A4S]) -> Hydrogen peroxide/Superoxide (indirect effect)
- MPO ... MPO
- beta-D-Glucan -> ITGAM/ITGB2/121167174 [ITGB2]; ITGAL/ITGB2/121167174 [ITGB2]
- beta-D-Glucan -> CLEC7A
- Mannan -> ITGAM/ITGB2/121167174 [ITGB2]; ITGAL/ITGB2/121167174 [ITGB2]
- Formylmethionyl-leucyl-phenylalanine methyl ester -> FPR2
- FPR2 -> PLCB2 group; PIK3CD group (indirect effect)
- C3 -> ITGAM
- C3 -> CR1
- C5 -> C5AR1
- Lipopolysaccharide -> TLR2; TLR4/121167648 [TLR4]
- TLR4/121167648 [TLR4] -> MAPK14 group (MAPK14, MAPK13, MAPK12, MAPK11) (indirect effect)
- TLR2 -> MAPK3/MAPK1 (indirect effect)
- the complex of ITGA2B + ITGB3 --- FGA/FGB/FGG
- FGA/FGB/FGG --- ITGAM/ITGB2/121167174 [ITGB2]
- HMGB1/121169345 [HMGB1] -> TLR2; TLR4/121167648 [TLR4]
- VWF --- ITGAM/ITGB2/121167174 [ITGB2]
- SELP -> SELPLG
- HMGB1/121169345 [HMGB1] -> AGER
- 121153965 [CASP1] -> GSDMD

Genes:
- PIK3CD (121161475): phosphatidylinositol 4,5-bisphosphate 3-kinase catalytic subunit delta isoform isoform X1 [K00922; EC 2.7.1.153]
- PIK3CA (121171187): phosphatidylinositol 4,5-bisphosphate 3-kinase catalytic subunit alpha isoform isoform X1 [K00922; EC 2.7.1.153]
- PIK3CB (121172364): phosphatidylinositol 4,5-bisphosphate 3-kinase catalytic subunit beta isoform [K00922; EC 2.7.1.153]
- PLCG1 (121157332): (RefSeq) 1-phosphatidylinositol 4,5-bisphosphate phosphodiesterase gamma-1 isoform X1 [K01116; EC 3.1.4.11]
- ELANE (121162974): (RefSeq) neutrophil elastase [K01327; EC 3.4.21.37]
- 121167008: neutrophil elastase-like [K01327; EC 3.4.21.37]
- 121153965: uncharacterized protein LOC121153965 [K01370; EC 3.4.22.36]
- NFKB1 (121146973): nuclear factor NF-kappa-B p105 subunit [K02580]
- 121154758: phosphatidylinositol 3-kinase regulatory subunit gamma isoform X1 [K02649]
- PIK3R1 (121155633): phosphatidylinositol 3-kinase regulatory subunit alpha isoform X1 [K02649]
- PIK3R2 (121163290): phosphatidylinositol 3-kinase regulatory subunit beta [K02649]
- PRKCA (121162506): (RefSeq) protein kinase C alpha type isoform X1 [K02677; EC 2.7.11.13]
- VWF (121155572): (RefSeq) von Willebrand factor isoform X1 [K03900]
- FGA (121147445): (RefSeq) fibrinogen alpha chain [K03903]
- FGB (121147133): (RefSeq) fibrinogen beta chain isoform X1 [K03904]
- FGG (121147193): (RefSeq) fibrinogen gamma chain [K03905]
- C3 (121163258): (RefSeq) complement C3 [K03990]
- C5 (121144698): complement component 5 [K03994]
- C5AR1 (121154830): (RefSeq) C5a anaphylatoxin chemotactic receptor 1 [K04010]
- CR1 (121160108): (RefSeq) LOW QUALITY PROTEIN: complement receptor type 1 [K04011]
- FPR2 (121154918): formyl peptide receptor-like [K04173]
- RAF1 (121166118): RAF proto-oncogene serine/threonine-protein kinase isoform X1 [K04366; EC 2.7.11.1]
- MAP2K1 (121149359): mitogen-activated protein kinase kinase 1 [K04368; EC 2.7.12.2]
- MAP2K2 (121163235): mitogen-activated protein kinase kinase 2 [K04369; EC 2.7.12.2]
- MAPK3 (121151568): (RefSeq) mitogen-activated protein kinase 3 [K04371; EC 2.7.11.24]
- MAPK1 (121171962): (RefSeq) mitogen-activated protein kinase 1 isoform X1 [K04371; EC 2.7.11.24]
- RAC1 (121162778): (RefSeq) ras-related C3 botulinum toxin substrate 1 isoform X1 [K04392]
- MAP3K7 (121158767): mitogen-activated protein kinase kinase kinase 7 [K04427; EC 2.7.11.25]
- MAPK14 (121158520): p38 MAP kinase [K04441; EC 2.7.11.24]
- MAPK13 (121158521): p38 MAP kinase [K04441; EC 2.7.11.24]
- MAPK12 (121163917): p38 MAP kinase [K04441; EC 2.7.11.24]
- MAPK11 (121163930): p38 MAP kinase [K04441; EC 2.7.11.24]
- AKT3 (121148020): RAC-gamma serine/threonine-protein kinase [K04456; EC 2.7.11.1]
- AKT1 (121152823): RAC-alpha serine/threonine-protein kinase isoform X1 [K04456; EC 2.7.11.1]
- AKT2 (121153647): RAC-beta serine/threonine-protein kinase isoform X1 [K04456; EC 2.7.11.1]
- RELA (121150118): transcription factor p65 [K04735]
- CLCN3 (121146688): chloride channel 3/4/5 [K05012]
- CLCN5 (121168479): chloride channel 3/4/5 [K05012]
- TLR7 (121153075): toll-like receptor 7 [K05404]
- ACTG1 (121162629): (RefSeq) actin, cytoplasmic 2 [K05692]
- ACTB (121162794): (RefSeq) actin, cytoplasmic 1 isoform X1 [K05692]
- SRC (121157350): (RefSeq) proto-oncogene tyrosine-protein kinase Src isoform X1 [K05704; EC 2.7.10.2]
- ITGAL (121151539): (RefSeq) integrin alpha-L isoform X1 [K05718]
- SYK (121172419): spleen tyrosine kinase [K05855; EC 2.7.10.2]
- PLCB2 (121148559): (RefSeq) 1-phosphatidylinositol 4,5-bisphosphate phosphodiesterase beta-2 isoform X1 [K05858; EC 3.1.4.11]
- PLCB3 (121150217): (RefSeq) 1-phosphatidylinositol 4,5-bisphosphate phosphodiesterase beta-3 isoform X1 [K05858; EC 3.1.4.11]
- PLCB1 (121157016): (RefSeq) 1-phosphatidylinositol 4,5-bisphosphate phosphodiesterase beta-1 isoform X1 [K05858; EC 3.1.4.11]
- PLCB4 (121157174): (RefSeq) 1-phosphatidylinositol 4,5-bisphosphate phosphodiesterase beta-4 isoform X1 [K05858; EC 3.1.4.11]
- PLCG2 (121157882): (RefSeq) 1-phosphatidylinositol 4,5-bisphosphate phosphodiesterase gamma-2 isoform X1 [K05859; EC 3.1.4.11]
- VDAC1 (121150668): voltage-dependent anion channel protein 1 [K05862]
- SLC25A4 (121146363): solute carrier family 25 (mitochondrial adenine nucleotide translocator), member 4/5/6/31 [K05863]
- SLC25A31 (121147204): solute carrier family 25 (mitochondrial adenine nucleotide translocator), member 4/5/6/31 [K05863]
- 121148060: solute carrier family 25 (mitochondrial adenine nucleotide translocator), member 4/5/6/31 [K05863]
- SLC25A5 (121169257): solute carrier family 25 (mitochondrial adenine nucleotide translocator), member 4/5/6/31 [K05863]
- HDAC1 (121152200): histone deacetylase 1/2 [K06067; EC 3.5.1.98]
- HDAC2 (121156347): histone deacetylase 1/2 [K06067; EC 3.5.1.98]
- GP1BA (121170228): (RefSeq) platelet glycoprotein Ib alpha chain [K06261]
- ITGAM (121151510): (RefSeq) integrin alpha-M isoform X1 [K06461]
- 121171498: low affinity immunoglobulin gamma Fc region receptor III-A-like isoform X1 [K06463]
- 121171517: low affinity immunoglobulin gamma Fc region receptor III-B-like isoform X1 [K06463]
- ITGB2 (121160714): (RefSeq) integrin beta-2 [K06464]
- 121167174: integrin beta-2-like [K06464]
- 121171465: low affinity immunoglobulin gamma Fc region receptor III-like [K06472]
- ITGA2B (121162299): (RefSeq) integrin alpha-IIb [K06476]
- ITGB3 (121162353): (RefSeq) integrin beta-3 isoform X1 [K06493]
- SELP (121160757): P-selectin isoform X1 [K06496]
- 121168625: high affinity immunoglobulin gamma Fc receptor I-like [K06498]
- 121168752: high affinity immunoglobulin gamma Fc receptor I-like [K06498]
- SELPLG (121171748): (RefSeq) P-selectin glycoprotein ligand 1 isoform X1 [K06544]
- 121155158: sialic acid-binding Ig-like lectin 8 [K06740]
- MTOR (121161492): serine/threonine-protein kinase mTOR [K07203; EC 2.7.11.1]
- RAC2 (121160070): Ras-related C3 botulinum toxin substrate 2 [K07860]
- 121157845: cytochrome b-245 light chain isoform X1 [K08009]
- NCF2 (121159899): (RefSeq) neutrophil cytosol factor 2 isoform X1 [K08010]
- NCF1 (121151432): (RefSeq) neutrophil cytosol factor 1 isoform X1 [K08011]
- NCF4 (121159968): (RefSeq) neutrophil cytosol factor 4 isoform X1 [K08012]
- ATG7 (121166106): (RefSeq) ubiquitin-like modifier-activating enzyme ATG7 isoform X1 [K08337]
- PPIF (121153435): peptidyl-prolyl isomerase F (cyclophilin D) [K09565; EC 5.2.1.8]
- AQP9 (121149065): aquaporin-9 [K09877]
- CLEC7A (121155423): (RefSeq) C-type lectin domain family 7 member A [K10074]
- TLR2 (121146964): (RefSeq) toll-like receptor 2 isoform X1 [K10159]
- TLR4 (121144779): (RefSeq) toll-like receptor 4 isoform X1 [K10160]
- 121167648: toll-like receptor 4 isoform X1 [K10160]
- TLR8 (121164647): (RefSeq) toll-like receptor 8 [K10170]
- MPO (121169830): (RefSeq) myeloperoxidase [K10789; EC 1.11.2.2]
- HMGB1 (121156236): (RefSeq) high mobility group protein B1 [K10802]
- 121169345: LOW QUALITY PROTEIN: high mobility group protein B1-like [K10802]
- 121145897: histone H2A.V [K11251]
- 121147177: histone H2A.Z isoform X1 [K11251]
- 121147465: histone H2A.J [K11251]
- 121147675: histone H2A type 1-C [K11251]
- 121147676: histone H2A type 1-H-like [K11251]
- 121147677: histone H2A type 1-E [K11251]
- 121147678: histone H2A type 1 [K11251]
- 121147679: histone H2A type 1-E [K11251]
- 121147681: histone H2A type 1-B [K11251]
- 121147682: histone H2A type 1-D [K11251]
- 121147749: histone H2A type 1-A [K11251]
- 121150877: core histone macro-H2A.1 isoform X1 [K11251]
- 121152545: histone H2A-Bbd type 2/3 [K11251]
- 121152557: histone H2A-Bbd type 2/3-like [K11251]
- 121153498: core histone macro-H2A.2 [K11251]
- 121154178: histone H2AX [K11251]
- 121154290: histone H2A type 3 [K11251]
- 121155345: histone H2A.Z-like isoform X1 [K11251]
- 121159004: histone H2A type 1-H-like [K11251]
- 121159005: histone H2A type 1-H-like isoform X1 [K11251]
- 121159006: histone H2A type 1-H isoform X1 [K11251]
- 121159073: histone H2A type 1-H-like [K11251]
- 121159074: histone H2A type 1-H [K11251]
- 121159079: histone H2A type 1-H-like [K11251]
- 121167286: histone H2A type 1-D [K11251]
- 121167287: histone H2A type 1-E [K11251]
- 121167361: histone H2A type 1 [K11251]
- 121168305: histone H2A type 2-B [K11251]
- 121168306: histone H2A type 2-C isoform X1 [K11251]
- 121168393: histone H2A type 2-A isoform X1 [K11251]
- 121168628: histone H2A type 2-A isoform X1 [K11251]
- 121170648: histone H2A-Bbd type 1-like [K11251]
- 121171381: histone H2A-Bbd type 1-like [K11251]
- 121171388: histone H2A-Bbd type 1-like [K11251]
- 121147683: histone H2B type 1-C/E/F/G/I [K11252]
- 121147684: histone H2B type 1-C/E/F/G/I [K11252]
- 121147685: histone H2B type 1-C/E/F/G/I [K11252]
- 121147686: histone H2B type 1-C/E/F/G/I [K11252]
- 121147716: histone H2B type 1-A [K11252]
- 121147800: histone H2B type 1-C/E/F/G/I [K11252]
- 121154271: histone H2B type 3-B-like [K11252]
- 121154280: histone H2B type 3-B [K11252]
- 121159003: histone H2B type 1-C/E/F/G/I [K11252]
- 121159075: histone H2B type 1-H-like [K11252]
- 121159076: histone H2B type 1-C/E/F/G/I [K11252]
- 121159077: histone H2B type 1-C/E/F/G/I [K11252]
- 121159080: histone H2B type 1-H [K11252]
- 121159081: histone H2B type 1-H [K11252]
- 121160264: histone H2B subacrosomal variant-like [K11252]
- 121167288: histone H2B type 1-C/E/F/G/I [K11252]
- 121167289: histone H2B type 1-C/E/F/G/I [K11252]
- 121167294: histone H2B type 1-C/E/F/G/I [K11252]
- 121167363: histone H2B type 2-E [K11252]
- 121168307: histone H2B type 2-E [K11252]
- 121168343: histone H2B type 2-F-like [K11252]
- 121169064: histone H2B-like [K11252]
- 121169065: late histone H2B.L4-like [K11252]
- 121169066: histone H2B type F-M-like [K11252]
- 121169067: histone H2B-like [K11252]
- 121169069: late histone H2B.L4-like [K11252]
- 121169070: histone H2B type F-M-like [K11252]
- 121169111: late histone H2B.L4-like [K11252]
- 121169112: late histone H2B.L4-like [K11252]
- 121169113: late histone H2B.L4-like [K11252]
- 121169114: late histone H2B.L4-like [K11252]
- 121169115: late histone H2B.L4-like [K11252]
- 121169116: late histone H2B.L4-like [K11252]
- 121169117: late histone H2B.L4-like [K11252]
- 121169118: late histone H2B.L4-like [K11252]
- 121169119: late histone H2B.L4-like [K11252]
- 121169120: late histone H2B.L4-like [K11252]
- 121169121: histone H2B type 1-B-like [K11252]
- 121169122: late histone H2B.L4-like [K11252]
- 121147672: histone H3.1 [K11253]
- 121147673: histone H3.1 [K11253]
- 121147674: histone H3.1 [K11253]
- 121148166: histone H3.3A [K11253]
- 121150344: histone H3.3A [K11253]
- H3-4 (121154297): histone H3.1 [K11253]
- 121158037: histone H3.3A [K11253]
- 121158713: histone H3.3A-like [K11253]
- 121158924: histone H3.3-like [K11253]
- 121158978: uncharacterized protein LOC121158978 [K11253]
- 121159070: histone H3.1-like [K11253]
- 121159072: histone H3.1 [K11253]
- 121162563: histone H3.3A [K11253]
- 121167282: uncharacterized protein LOC121167282 [K11253]
- 121167284: histone H3.1 [K11253]
- 121167285: histone H3.1 [K11253]
- 121167355: uncharacterized protein LOC121167355 [K11253]
- 121167360: histone H3.1 [K11253]
- 121168392: histone H3 [K11253]
- 121147691: histone H4 [K11254]
- 121147693: histone H4 [K11254]
- 121147799: histone H4 [K11254]
- HDAC3 (121165386): histone deacetylase 3 [K11404; EC 3.5.1.98]
- HDAC8 (121169408): histone deacetylase 8 [K11405; EC 3.5.1.98]
- HDAC4 (121151142): histone deacetylase 4/5 [K11406; EC 3.5.1.98]
- HDAC5 (121162296): histone deacetylase 4/5 [K11406; EC 3.5.1.98]
- 121166621: histone deacetylase 4/5 [K11406; EC 3.5.1.98]
- HDAC6 (121168575): (RefSeq) histone deacetylase 6 [K11407; EC 3.5.1.98]
- HDAC7 (121155523): histone deacetylase 7 [K11408; EC 3.5.1.98]
- HDAC9 (121145684): histone deacetylase 9 [K11409; EC 3.5.1.98]
- HDAC11 (121165908): histone deacetylase 11 [K11418; EC 3.5.1.98]
- CAMP (121165969): cathelicidin antimicrobial peptide [K13916]
- VDAC2 (121153428): voltage-dependent anion channel protein 2 [K15040]
- VDAC3 (121165530): voltage-dependent anion channel protein 3 [K15041]
- HDAC10 (121161329): histone deacetylase 10 [K18671; EC 3.5.1.98]
- PRKCB (121151603): classical protein kinase C beta type [K19662; EC 2.7.11.13]
- PRKCG (121154931): classical protein kinase C gamma type [K19663; EC 2.7.11.13]
- AGER (121161796): receptor for advanced glycosylation end products [K19722]
- GSDMD (121163923): gasdermin-D [K20917]
- CYBB (121169409): cytochrome b-245 heavy chain [K21421; EC 1.-.-.-]
- PADI4 (121161533): protein-arginine deiminase 4 [K24669; EC 3.5.3.15]

Name of this pathway: Neutrophil extracellular trap formation - Ochotona curzoniae (black-lipped pika)
KEGG pathway ocz04613
Class: Organismal Systems > Immune system

Neutrophils play a central role in innate immune defense. One of the mechanisms of neutrophil action is the formation of neutrophil extracellular traps (NETs), the extracellular structures composed of chromatin coated with histones, proteases and granular and cytosolic proteins that help catch and kill microorganisms. NETs are formed by a process known as "NETosis" that can be triggered by microorganisms and endogenous stimuli, such as damage-associated molecular patterns and immune complexes, and involves activation in most cases of nicotinamide adenine dinucleotide phosphate (NADPH)-oxidase, which produces reactive oxygen species (ROS). Recent study has reported that there are two different mechanisms of NETosis, including a lytic NETosis and a vital NETosis. Lytic NETosis begins with nuclear delobulation and the disassembly of the nuclear envelope and continues with loss of cellular polarization, chromatin decondensation and plasma membrane rupture. Vital NETosis can occur independently of cell death and involves the secreted expulsion of nuclear chromatin that is accompanied by the release of granule proteins through degranulation.
